# Protein modification > phosphorylation > TKL kinase superfamily > MLK kinase families > MLK-PP2C kinase

Organism: Chondrus crispus
Source: MapMan bin assignment (Mercator4 X4, Ensembl Plants 39)

Genes assigned to this bin (1):
- CHC_T00008508001 (Serine/threonine protein kinase and serine/threonine protein phosphatase 2C Rhodoplastic)

Identifier: 18.8.1.31.3
Parent bin: Protein modification > phosphorylation > TKL kinase superfamily > MLK kinase families
